L-lysine biosynthesis via AAA pathway in Thyridium curvatum

Class: Amino-acid biosynthesis. Proteins placed by automatic annotation (unreviewed entries).

Sub-pathway: L-alpha-aminoadipate from 2-oxoglutarate
Step 1 of 5: homocitrate synthase (EC 2.3.3.14). Genes: E0L32_003319 (A0A507BJG8)
  acetyl-CoA + 2-oxoglutarate + H2O = (2R)-homocitrate + CoA + H(+) [RHEA:12929]
Step 3 of 5: homoaconitate hydratase (EC 4.2.1.36). Genes: E0L32_004405 (A0A507AXB1)
  (2R,3S)-homoisocitrate = cis-homoaconitate + H2O [RHEA:15485]

Sub-pathway: L-lysine from L-alpha-aminoadipate (fungal route)
Step 1 of 3: L-2-aminoadipate reductase (EC 1.2.1.95); L-aminoadipate-semialdehyde dehydrogenase (EC 1.2.1.31). Genes: E0L32_006186 (A0A507B309)
  (S)-2-amino-6-oxohexanoate + AMP + diphosphate + NADP(+) = L-2-aminoadipate + NADPH + ATP + H(+) [RHEA:46936]
  (S)-2-amino-6-oxohexanoate + NADP(+) + H2O = L-2-aminoadipate + NADPH + 2 H(+) [RHEA:12304]
  (S)-2-amino-6-oxohexanoate + NAD(+) + H2O = L-2-aminoadipate + NADH + 2 H(+) [RHEA:12308]
Step 3 of 3: saccharopine dehydrogenase (NAD(+), L-lysine-forming) (EC 1.5.1.7). Genes: E0L32_005074 (A0A507BBD1)
  L-saccharopine + NAD(+) + H2O = L-lysine + 2-oxoglutarate + NADH + H(+) [RHEA:12440]
